Organism: Mongoliibacter ruber. Proteins placed by automatic annotation (unreviewed entries).

Member: glucose-6-phosphate isomerase (EC 5.3.1.9). Genes: pgi (CLW00_11225, A0A2T0WFZ8)
  alpha-D-glucose 6-phosphate = beta-D-fructose 6-phosphate [RHEA:11816]
Member: triose-phosphate isomerase (EC 5.3.1.1). Genes: tpiA (CLW00_10229, A0A2T0WSL9)
  D-glyceraldehyde 3-phosphate = dihydroxyacetone phosphate [RHEA:18585]
Member: phosphoenolpyruvate carboxykinase (ATP) (EC 4.1.1.49). Genes: pckA (CLW00_101308, A0A2T0WVM9)
  oxaloacetate + ATP = phosphoenolpyruvate + ADP + CO2 [RHEA:18617]

Pathway: gluconeogenesis (carbohydrate biosynthesis) in Mongoliibacter ruber.
